L-lysine biosynthesis via DAP pathway in Ophiostoma piceae UAMH 11346

Class: Amino-acid biosynthesis. Proteins placed by automatic annotation (unreviewed entries).

Sub-pathway: (S)-tetrahydrodipicolinate from L-aspartate
Step 2 of 4: aspartate-semialdehyde dehydrogenase (EC 1.2.1.11). Genes: F503_01153 (S3D4P7)
  L-aspartate 4-semialdehyde + phosphate + NADP(+) = 4-phospho-L-aspartate + NADPH + H(+) [RHEA:24284]
